Protein ubiquitination in Aythya fuligula

Class: Protein modification. Proteins placed by automatic annotation (unreviewed entries).

Member: non-specific serine/threonine protein kinase (EC 2.7.11.1). Genes: DCAF1 (A0A6J3DEY3)
  L-seryl-[protein] + ATP = O-phospho-L-seryl-[protein] + ADP + H(+) [RHEA:17989]
  L-threonyl-[protein] + ATP = O-phospho-L-threonyl-[protein] + ADP + H(+) [RHEA:46608]
Member: small monomeric GTPase (EC 3.6.5.2). Genes: RAB40C (A0A6J3DVM2), RAB40B (A0A6J3E1N7)
  GTP + H2O = GDP + phosphate + H(+) [RHEA:19669]
Other members. Genes: RNF125 (A0A6J3CDE7), SHARPIN (A0A6J3CEI3), FBXO43 (A0A6J3CF42), WWP1 (A0A6J3CFG4), FBXO32 (A0A6J3CG99), HECW1 (A0A6J3CGZ1), CUL2 (A0A6J3CH79), MARCHF11 (A0A6J3CHT3), MYLIP (A0A6J3CI00), RNF182 (A0A6J3CI30), RNF138 (A0A6J3CIV0), CUL1 (A0A6J3CJ92), MIB1 (A0A6J3CK44), ASB10 (A0A6J3CKM6), MYCBP2 (A0A6J3CKN6), ASB4 (A0A6J3CKS9), PRKN (A0A6J3CL94), UBR2 (A0A6J3CLQ1), DCAF13 (A0A6J3CMM3), RNF152 (A0A6J3CMS1), SOCS6 (A0A6J3CNQ4), SOCS5 (A0A6J3CP61), RNF146 (A0A6J3CP68), FBXO25 (A0A6J3CPH0), HERC2 (A0A6J3CQJ7), RNF8 (A0A6J3CQZ7), FBXO5 (A0A6J3CRH6), ASB3 (A0A6J3CS76), TULP4 (A0A6J3CSA1), FBXL5 (A0A6J3CSF1), UBA6 (A0A6J3CU24), MKRN1 (A0A6J3CUQ4), KCTD21 (A0A6J3CUW8), TTC3 (A0A6J3CV33), UBE3A (A0A6J3CX95), SH3RF1 (A0A6J3CXG7), UBR1 (A0A6J3CY29), ASB5 (A0A6J3CYA0), ANAPC4 (A0A6J3CYD4), LTN1 (A0A6J3CYW1), ASB2 (A0A6J3CZ68), DTX4 (A0A6J3D0U1), HECTD1 (A0A6J3D1J0), DTX3L (A0A6J3D2C7), PRPF19 (A0A6J3D3W2), TRAF6 (A0A6J3D4E8), HECW2 (A0A6J3D5E5), UBR3 (A0A6J3D5F3), ASB18 (A0A6J3D5Z2), DDB1 (A0A6J3D6V2), SOCS4 (A0A6J3D6Y8), ANAPC16 (A0A6J3D9M1), ASB1 (A0A6J3D9X5), MARCHF4 (A0A6J3D9Y7), FBXO45 (A0A6J3DCE2), TRIP12 (A0A6J3DCW3), CUL4A (A0A6J3DEP4), RNF168 (A0A6J3DFM3), KLHL15 (A0A6J3DG30), KLHL20 (A0A6J3DGC9), RNF2 (A0A6J3DGF1), CRBN (A0A6J3DH37), NEDD4 (A0A6J3DH52), KLHL25 (A0A6J3DH67), SIAH2 (A0A6J3DHJ9), TIPARP (A0A6J3DHQ2), CUL3 (A0A6J3DHZ3), FBXO31 (A0A6J3DIE6), RAD18 (A0A6J3DIK7), LOC116493851 (A0A6J3DIR5), CISH (A0A6J3DIU7), SPSB4 (A0A6J3DIY1), RNF166 (A0A6J3DJP9), ASB12 (A0A6J3DK95), ASB14 (A0A6J3DKS4), UBA7 (A0A6J3DL91), SOCS2 (A0A6J3DMW8), ASB7 (A0A6J3DN66), CUL4B (A0A6J3DPN7), SKP1 (A0A6J3DPX4), KLHL36 (A0A6J3DPX6), KLHL3 (A0A6J3DQJ7), SIAH1 (A0A6J3DQZ4), SMURF1 (A0A6J3DR47), WWP2 (A0A6J3DR69), SPSB3 (A0A6J3DRL6), CUL5 (A0A6J3DRP0), ITCH (A0A6J3DTX4), SOCS1 (A0A6J3DUS2), CHFR (A0A6J3DVH9), ZNRF3 (A0A6J3DVP7), RNF114 (A0A6J3DWE9), ANAPC5 (A0A6J3DWK8), ASB9 (A0A6J3DX26), NEURL2 (A0A6J3DXT3), RNF185 (A0A6J3DY09), LOC116495988 (A0A6J3DYC6), LOC116496057 (A0A6J3DYT5), LOC116495862 (A0A6J3DYX4), UBAC1 (A0A6J3DZR3), KLHL22 (A0A6J3E007), SOCS3 (A0A6J3E0H4), SMURF2 (A0A6J3E0J2), WSB1 (A0A6J3E0P2), DTX2 (A0A6J3E124), ASB6 (A0A6J3E1Z8), MIB2 (A0A6J3E2C1), SPSB1 (A0A6J3E309), ANAPC2 (A0A6J3E3A3), UBE4A (A0A6J3E3L3), CBL (A0A6J3E460), SPOP (A0A6J3E4T4), RNF43 (A0A6J3E523), UBE4B (A0A6J3E5X1), KLHL17 (A0A6J3E7M0), KLHL21 (A0A6J3E7W1), UHRF1 (A0A6J3E8J8), SH3RF3 (A0A6J3E8Y2), SOCS7 (A0A6J3EAI5), UHRF2 (A0A6J3EEA6), NEDD4L (A0A6J3EF53), RNF41 (A0A6J3EFJ2), CBLB (A0A6J3EFY6), ASB11 (A0A6J3EHH2), RNF20 (A0A6J3EL17), LOC116501564 (A0A6J3EMD5), SYVN1 (A0A6J3ENK9), ASB15 (A0A6J3EQ03), ASB13 (A0A6J3EQ04), SIAH3 (A0A6J3EQU7), CBLL1 (A0A6J3ER29)
